# Peroxisome - Planococcus shixiaomingii
KEGG pathway pshx04146
Organism: Planococcus shixiaomingii (Prokaryotes > Bacteria > Bacilli > Planococcus)
The steps and any description are KEGG's general ones. This genome's genes are matched to them by orthology.
Only part of this genome's gene assignments is listed here.
Class: Cellular Processes > Transport and catabolism

Genes:
  icd (QWY21_07430): (GenBank) NADP-dependent isocitrate dehydrogenase [K00031; EC 1.1.1.42]
  QWY21_12215: hydroxymethylglutaryl-CoA lyase [K01640; EC 4.1.3.4]
  QWY21_05780: long-chain fatty acid--CoA ligase [K01897; EC 6.2.1.3]
  QWY21_06015: fatty acid--CoA ligase family protein [K01897; EC 6.2.1.3]
  QWY21_07620: AMP-binding protein [K01897; EC 6.2.1.3]
  katA (QWY21_01500): (GenBank) catalase KatA [K03781; EC 1.11.1.6]
  QWY21_01800: catalase family peroxidase [K03781; EC 1.11.1.6]
  QWY21_17045: catalase [K03781; EC 1.11.1.6]
  QWY21_08445: superoxide dismutase [K04564; EC 1.15.1.1]
  QWY21_16640: superoxide dismutase family protein [K04565; EC 1.15.1.1]
